Organism: Rattus norvegicus (translated from human by orthology)

Regulation collected from pathway and interaction resources:
1. Akt1 (RAC-alpha serine/threonine-protein kinase) acts on [this gene product] [PhosphoSite, REACH, Sparser; PMID 24462114, 25689719, 34330897]
2. Akt3 activates [this gene product] [PhosphoSite, REACH, SIGNOR, Sparser, iPTMnet; PMID 24462114, 25689719, 34330897]
3. A0A0G2JSI8 regulates transcription of [this gene product] [HTRIdb; PMID 20610535]

Target: Iws1
Identifier: A0A0G2JWE3